Organism: Sterrhoptilus dennistouni. Proteins placed by automatic annotation (unreviewed entries).

Other members. Genes: Papss1 (STEDEN_R11168, A0A7K9RD64), Papss2 (STEDEN_R09065, A0A7K9RFU7)

Pathway: sulfate assimilation (sulfur metabolism) in Sterrhoptilus dennistouni.
